One subsystem of Frankia_sp._Ccl3_SEED_model (yw595/SEED), a genome-scale metabolic model of Frankia sp.: 4 reactions and 6 genes.

- L-Alanine + H+ + Pimeloyl-CoA -> CoA + CO2 + 8-Amino-7-oxononanoate in the cytosol. 6-Carboxyhexanoyl-CoA:L-alanine C-carboxyhexanoyltransferase (EC 2.3.1.47), encoded by (peg.1995) or (peg.3698) or (peg.3717).
- S-Adenosyl-L-methionine + 8-Amino-7-oxononanoate <-> 7-8-Diaminononanoate + S-Adenosyl-4-methylthio-2-oxobutanoate in the cytosol. S-Adenosyl-L-methionine:8-amino-7-oxononanoate aminotransferase (EC 2.6.1.62), encoded by peg.1471.
- ATP + CO2 + 7-8-Diaminononanoate -> ADP + Phosphate + 3 H+ + Dethiobiotin in the cytosol. 7,8-Diaminononanoate:carbon-dioxide cyclo-ligase (EC 6.3.3.3), encoded by peg.3718.
- PPi + Biotinyl-5-AMP -> ATP + H+ + BIOT in the cytosol. Biotin:CoA ligase (AMP-forming) (EC 6.2.1.11), encoded by peg.690.

Subsystem: Biotin biosynthesis